IMP biosynthesis via de novo pathway in Oceanospirillum linum

Class: Purine metabolism. Proteins placed by automatic annotation (unreviewed entries).

Sub-pathway: IMP from 5-formamido-1-(5-phospho-D-ribosyl)imidazole-4-carboxamide
Step 1 of 1: IMP cyclohydrolase (EC 3.5.4.10); phosphoribosylaminoimidazolecarboxamide formyltransferase (EC 2.1.2.3). Genes: purH (BTA35_0213435, A0A1T1H9U4)
  IMP + H2O = 5-formamido-1-(5-phospho-D-ribosyl)imidazole-4-carboxamide [RHEA:18445]
  (6R)-10-formyltetrahydrofolate + 5-amino-1-(5-phospho-beta-D-ribosyl)imidazole-4-carboxamide = 5-formamido-1-(5-phospho-D-ribosyl)imidazole-4-carboxamide + (6S)-5,6,7,8-tetrahydrofolate [RHEA:22192]

Sub-pathway: N(1)-(5-phospho-D-ribosyl)glycinamide from 5-phospho-alpha-D-ribose 1-diphosphate
Step 1 of 2: amidophosphoribosyltransferase (EC 2.4.2.14). Genes: purF (BTA35_0201890, A0A1T1HEP0)
  5-phospho-beta-D-ribosylamine + L-glutamate + diphosphate = 5-phospho-alpha-D-ribose 1-diphosphate + L-glutamine + H2O [RHEA:14905]
Step 2 of 2: phosphoribosylamine--glycine ligase (EC 6.3.4.13). Genes: purD (BTA35_0203070, A0A1T1HFB8)
  5-phospho-beta-D-ribosylamine + glycine + ATP = N(1)-(5-phospho-beta-D-ribosyl)glycinamide + ADP + phosphate + H(+) [RHEA:17453]

Sub-pathway: N(2)-formyl-N(1)-(5-phospho-D-ribosyl)glycinamide from N(1)-(5-phospho-D-ribosyl)glycinamide (10-formyl THF route)
Step 1 of 1: phosphoribosylglycinamide formyltransferase 1 (EC 2.1.2.2). Genes: purN (BTA35_0200725, A0A1T1HE20)
  N(1)-(5-phospho-beta-D-ribosyl)glycinamide + (6R)-10-formyltetrahydrofolate = N(2)-formyl-N(1)-(5-phospho-beta-D-ribosyl)glycinamide + (6S)-5,6,7,8-tetrahydrofolate + H(+) [RHEA:15053]

Sub-pathway: N(2)-formyl-N(1)-(5-phospho-D-ribosyl)glycinamide from N(1)-(5-phospho-D-ribosyl)glycinamide (formate route)
Step 1 of 1: phosphoribosylglycinamide formyltransferase 2 (EC 6.3.1.21). Genes: purT (BTA35_0208815, A0A1T1HB64)
  N(1)-(5-phospho-beta-D-ribosyl)glycinamide + formate + ATP = N(2)-formyl-N(1)-(5-phospho-beta-D-ribosyl)glycinamide + ADP + phosphate + H(+) [RHEA:24829]

Sub-pathway: 5-amino-1-(5-phospho-D-ribosyl)imidazole from N(2)-formyl-N(1)-(5-phospho-D-ribosyl)glycinamide
Step 1 of 2: phosphoribosylformylglycinamidine synthase (EC 6.3.5.3). Genes: purL (BTA35_0204865, A0A1T1HG28)
  N(2)-formyl-N(1)-(5-phospho-beta-D-ribosyl)glycinamide + L-glutamine + ATP + H2O = 2-formamido-N(1)-(5-O-phospho-beta-D-ribosyl)acetamidine + L-glutamate + ADP + phosphate + H(+) [RHEA:17129]
Step 2 of 2: phosphoribosylformylglycinamidine cyclo-ligase (EC 6.3.3.1). Genes: purM (BTA35_0200720, A0A1T1HEE8)
  2-formamido-N(1)-(5-O-phospho-beta-D-ribosyl)acetamidine + ATP = 5-amino-1-(5-phospho-beta-D-ribosyl)imidazole + ADP + phosphate + H(+) [RHEA:23032]

Sub-pathway: 5-amino-1-(5-phospho-D-ribosyl)imidazole-4-carboxylate from 5-amino-1-(5-phospho-D-ribosyl)imidazole (N5-CAIR route)
Step 1 of 2: 5-(carboxyamino)imidazole ribonucleotide synthase (EC 6.3.4.18). Genes: purK (BTA35_0200240, A0A1T1HDT5)
  5-amino-1-(5-phospho-beta-D-ribosyl)imidazole + hydrogencarbonate + ATP = 5-carboxyamino-1-(5-phospho-D-ribosyl)imidazole + ADP + phosphate + 2 H(+) [RHEA:19317]
Step 2 of 2: 5-(carboxyamino)imidazole ribonucleotide mutase (EC 5.4.99.18). Genes: purE (BTA35_0200235, A0A1T1HE86)
  5-carboxyamino-1-(5-phospho-D-ribosyl)imidazole + H(+) = 5-amino-1-(5-phospho-D-ribosyl)imidazole-4-carboxylate [RHEA:13193]

Sub-pathway: 5-amino-1-(5-phospho-D-ribosyl)imidazole-4-carboxamide from 5-amino-1-(5-phospho-D-ribosyl)imidazole-4-carboxylate
Step 1 of 2: phosphoribosylaminoimidazolesuccinocarboxamide synthase (EC 6.3.2.6). Genes: purC (BTA35_0211025, A0A1T1HAD5)
  5-amino-1-(5-phospho-D-ribosyl)imidazole-4-carboxylate + L-aspartate + ATP = (2S)-2-[5-amino-1-(5-phospho-beta-D-ribosyl)imidazole-4-carboxamido]succinate + ADP + phosphate + 2 H(+) [RHEA:22628]
Step 2 of 2: adenylosuccinate lyase (EC 4.3.2.2). Genes: BTA35_0207455 (A0A1T1HD93)
  N(6)-(1,2-dicarboxyethyl)-AMP = fumarate + AMP [RHEA:16853]
  (2S)-2-[5-amino-1-(5-phospho-beta-D-ribosyl)imidazole-4-carboxamido]succinate = 5-amino-1-(5-phospho-beta-D-ribosyl)imidazole-4-carboxamide + fumarate [RHEA:23920]

Sub-pathway: formate from 10-formyl-5,6,7,8-tetrahydrofolate
Step 1 of 1: formyltetrahydrofolate deformylase (EC 3.5.1.10). Genes: purU (BTA35_0200345, A0A1T1HDW1)
  (6R)-10-formyltetrahydrofolate + H2O = (6S)-5,6,7,8-tetrahydrofolate + formate + H(+) [RHEA:19833]
